Fructose and mannose metabolism - Shewanella psychromarinicola
KEGG pathway spsr00051
Organism: Shewanella psychromarinicola (Prokaryotes > Bacteria > other Gammaproteobacteria > Shewanella)
Genes are placed on KEGG's reference pathway by orthology. The organism may not use every step.
Class: Metabolism > Carbohydrate metabolism

GDP-Man biosynthesis, Man => GDP-Man (module M01015, partly present):
Step 1: D-Mannose => D-Mannose 6-phosphate. Reaction R01326. No gene is listed for this step.
Step 2: D-Mannose 6-phosphate <=> D-Mannose 1-phosphate (R01818, EC 5.4.2.8). Catalysed by phosphomannomutase: EGC80_15215, EGC80_19465.
Step 3: D-Mannose 1-phosphate => GDP-mannose. GTP + D-Mannose 1-phosphate <=> Diphosphate + GDP-mannose (R00885, EC 2.7.7.13). Catalysed by mannose-1-phosphate guanylyltransferase: EGC80_19470.

Further reactions:
- D-Fructose => D-Fructose 6-phosphate. ATP + D-Fructose <=> ADP + D-Fructose 6-phosphate (R00760, EC 2.7.1.4). Catalysed by fructokinase: EGC80_19750.
- D-Fructose 1,6-bisphosphate => D-Fructose 6-phosphate. D-Fructose 1,6-bisphosphate + H2O <=> D-Fructose 6-phosphate + Orthophosphate (R00762, EC 3.1.3.11). Catalysed by fructose-1,6-bisphosphatase I: EGC80_01615.
- D-Fructose 1,6-bisphosphate <=> D-Glyceraldehyde 3-phosphate. D-Fructose 1,6-bisphosphate <=> Glycerone phosphate + D-Glyceraldehyde 3-phosphate (R01068, EC 4.1.2.13). Catalysed by fructose-bisphosphate aldolase, class II: EGC80_08810.
- D-Glyceraldehyde 3-phosphate <=> Glycerone phosphate (R01015, EC 5.3.1.1). Catalysed by triosephosphate isomerase (TIM): EGC80_21525.
- D-Fructose 1-phosphate <=> Glycerone phosphate + D-Glyceraldehyde (R02568, EC 4.1.2.13). Catalysed by fructose-bisphosphate aldolase, class II: EGC80_08810.
- 2-(alpha-D-Mannosyl)-3-phosphoglycerate => 2-O-(alpha-D-Mannosyl)-D-glycerate. 2-(alpha-D-Mannosyl)-3-phosphoglycerate + H2O <=> 2-O-(alpha-D-Mannosyl)-D-glycerate + Orthophosphate (R05790, EC 3.1.3.70). Catalysed by mannosyl-3-phosphoglycerate phosphatase: EGC80_10700.
- D-Mannitol 1-phosphate <=> Mannitol. D-Mannitol 1-phosphate + H2O <=> Mannitol + Orthophosphate (R02167, EC 3.1.3.22). Catalysed by mannitol-1-/sugar-/sorbitol-6-/2-deoxyglucose-6-phosphatase: hxpB (EGC80_06095).
